RNA biosynthesis > RNA polymerase II-dependent transcription > transcription co-activation > SAGA complex > DUB histone deubiquitinating module > component SGF11
Aegilops tauschii, MapMan bin assignment (PLAZA 5.0)

Identifier: 15.3.4.3.2.1
Parent bin: RNA biosynthesis > RNA polymerase II-dependent transcription > transcription co-activation > SAGA complex > DUB histone deubiquitinating module

Genes assigned to this bin (1):
- AET1Gv20555900
